1,6-anhydro-N-acetylmuramate degradation in Pseudidiomarina aquimaris

Class: Amino-sugar metabolism. Proteins placed by automatic annotation (unreviewed entries).

Member: anhydro-N-acetylmuramic acid kinase (EC 2.7.1.170). Genes: anmK (CWE21_08400, A0A432XEW3)
  1,6-anhydro-N-acetyl-beta-muramate + ATP + H2O = N-acetyl-D-muramate 6-phosphate + ADP + H(+) [RHEA:24952]
Member: N-acetylmuramic acid 6-phosphate etherase (EC 4.2.1.126). Genes: murQ (CWE21_09480, A0A432XE13)
  N-acetyl-D-muramate 6-phosphate + H2O = N-acetyl-D-glucosamine 6-phosphate + (R)-lactate [RHEA:26410]
